EMBL GEMs Afipia felis ATCC 53690: Glyoxylate Metabolism
Organism: Afipia felis ATCC 53690
3 reactions and 2 genes.
The model file names no subsystems; reactions are grouped by the subsystem or pathway that their identifiers have in BiGG, VMH, KEGG or MetaCyc, so a group may be only a fragment of its pathway.

1. Glyoxalate carboligase, EC 4.1.1.47
   2 Glyoxylate + H+ => 2-Hydroxy-3-oxopropanoate + CO2  (cytosol)
   Genes: WP_002716254.1

2. Glycolate dehydrogenase (NAD), EC 1.1.1.79
   Glyoxylate + H+ + NADH => Glycolate + NAD+  (cytosol)
   Genes: WP_002718823.1

3. Glycolate dehydrogenase (NADP), EC 1.1.1.79
   Glyoxylate + H+ + NADPH => Glycolate + NADP+  (cytosol)
   Genes: WP_002718823.1